Organism: Lentzea albida. Proteins placed by automatic annotation (unreviewed entries).

Sub-pathway: dUMP from dCTP
Step 1 of 1: dCTP deaminase (dUMP-forming) (EC 3.5.4.30). Genes: dcd (SAMN04488000_108113, A0A1H9NEX7)
  dCTP + 2 H2O = dUMP + NH4(+) + diphosphate [RHEA:19205]

Sub-pathway: dUMP from dCTP (dUTP route)
Step 2 of 2: dUTP diphosphatase (EC 3.6.1.23). Genes: dut (SAMN04488000_12016, A0A1H9VZ93)
  dUTP + H2O = dUMP + diphosphate + H(+) [RHEA:10248]

Pathway: dUMP biosynthesis (pyrimidine metabolism) in Lentzea albida.
